# Multi-process regulation > UPR (Unfolded Protein Response) signalling > S1P/S2P-bZIP17/28 pathway > transcription factor (bZIP17/28)

Organism: Musa acuminata
Source: MapMan bin assignment (PLAZA 5.0)

Genes assigned to this bin (3):
- Ma11_g23520
- Ma10_g01900
- Ma03_g26160

Identifier: 27.11.2.3
Parent bin: Multi-process regulation > UPR (Unfolded Protein Response) signalling > S1P/S2P-bZIP17/28 pathway
